Pathway: Thiamine metabolism - Mariniflexile rhizosphaerae
KEGG pathway marf00730
Organism: Mariniflexile rhizosphaerae (Prokaryotes > Bacteria > Bacteroidota > Mariniflexile)
The steps and any description are KEGG's general ones. This genome's genes are matched to them by orthology.
Class: Metabolism > Metabolism of cofactors and vitamins

[Thiamine biosynthesis, prokaryotes, AIR (+ DXP/tyrosine) => TMP/TPP (module M00127, partly present)]
(1) Sulfur-carrier protein => Adenylyl-[sulfur-carrier protein]. Reaction R07459. No gene is listed for this step.
(2) Adenylyl-[sulfur-carrier protein] => Thiocarboxy-[sulfur-carrier protein]. Reaction R07461. No gene is listed for this step.
(3) New starting compound: L-Tyrosine => Iminoglycine. L-Tyrosine + S-Adenosyl-L-methionine + Reduced acceptor <=> Iminoglycine + 4-Cresol + 5'-Deoxyadenosine + L-Methionine + Acceptor (R10246, EC 4.1.99.19). Catalysed by 2-iminoacetate synthase: CJ739_1545.
(4) 1-Deoxy-D-xylulose 5-phosphate + Iminoglycine + Thiocarboxy-[sulfur-carrier protein] => 2-[(2R,5Z)-2-Carboxy-4-methylthiazol-5(2H)-ylidene]ethyl phosphate. 1-Deoxy-D-xylulose 5-phosphate + Iminoglycine + Thiocarboxy-[sulfur-carrier protein] <=> 2-[(2R,5Z)-2-Carboxy-4-methylthiazol-5(2H)-ylidene]ethyl phosphate + Sulfur-carrier protein + 2 H2O (R10247, EC 2.8.1.10). Catalysed by thiazole synthase: CJ739_1546.
(5) 2-[(2R,5Z)-2-Carboxy-4-methylthiazol-5(2H)-ylidene]ethyl phosphate => 2-(2-Carboxy-4-methylthiazol-5-yl)ethyl phosphate. Reaction R09977. No gene is listed for this step.
(6) New starting compound: Aminoimidazole ribotide => 4-Amino-2-methyl-5-(phosphooxymethyl)pyrimidine. Aminoimidazole ribotide + S-Adenosyl-L-methionine <=> 4-Amino-2-methyl-5-(phosphooxymethyl)pyrimidine + 5'-Deoxyadenosine + L-Methionine + Formate + CO (R03472, EC 4.1.99.17). Catalysed by phosphomethylpyrimidine synthase: CJ739_1552.
(7) 4-Amino-2-methyl-5-(phosphooxymethyl)pyrimidine => 4-Amino-5-hydroxymethyl-2-methylpyrimidine diphosphate. ATP + 4-Amino-2-methyl-5-(phosphooxymethyl)pyrimidine <=> ADP + 4-Amino-5-hydroxymethyl-2-methylpyrimidine diphosphate (R04509, EC 2.7.4.7). Catalysed by hydroxymethylpyrimidine/phosphomethylpyrimidine kinase: CJ739_1549.
(8) 4-Amino-5-hydroxymethyl-2-methylpyrimidine diphosphate + 2-(2-Carboxy-4-methylthiazol-5-yl)ethyl phosphate => Thiamin monophosphate. 4-Amino-5-hydroxymethyl-2-methylpyrimidine diphosphate + 2-(2-Carboxy-4-methylthiazol-5-yl)ethyl phosphate <=> Thiamin monophosphate + Diphosphate + CO2 (R10712, EC 2.5.1.3). Catalysed by thiamine-phosphate pyrophosphorylase: CJ739_1547, CJ739_1551.
(9) Thiamin monophosphate => Thiamin diphosphate. ATP + Thiamin monophosphate <=> ADP + Thiamin diphosphate (R00617, EC 2.7.4.16). Catalysed by thiamine-monophosphate kinase: CJ739_1237.

[Thiamine salvage pathway, HMP/HET => TMP (module M00899, partly present)]
(1) 5-(2-Hydroxyethyl)-4-methylthiazole => 4-Methyl-5-(2-phosphooxyethyl)thiazole. Reaction R04448. No gene is listed for this step.
(2) New starting compound: 4-Amino-5-hydroxymethyl-2-methylpyrimidine => 4-Amino-2-methyl-5-(phosphooxymethyl)pyrimidine. ATP + 4-Amino-5-hydroxymethyl-2-methylpyrimidine <=> ADP + 4-Amino-2-methyl-5-(phosphooxymethyl)pyrimidine (R03471, EC 2.7.1.49). Catalysed by hydroxymethylpyrimidine/phosphomethylpyrimidine kinase: CJ739_1549.
(3) 4-Amino-2-methyl-5-(phosphooxymethyl)pyrimidine => 4-Amino-5-hydroxymethyl-2-methylpyrimidine diphosphate. Reaction R04509 (CJ739_1549), as in step 7 of module M00127.
(4) 4-Amino-5-hydroxymethyl-2-methylpyrimidine diphosphate + 4-Methyl-5-(2-phosphooxyethyl)thiazole => Thiamin monophosphate. 4-Amino-5-hydroxymethyl-2-methylpyrimidine diphosphate + 4-Methyl-5-(2-phosphooxyethyl)thiazole <=> Diphosphate + Thiamin monophosphate (R03223, EC 2.5.1.3). Catalysed by thiamine-phosphate pyrophosphorylase: CJ739_1547, CJ739_1551.

[Further reactions]
  Thiamin monophosphate => Thiamine. Thiamin monophosphate + H2O <=> Thiamine + Orthophosphate (R02135, EC 3.1.3.100). Catalysed by ribosome biogenesis GTPase / thiamine phosphate phosphatase: CJ739_2149.
  Thiamin diphosphate => Thiamin monophosphate. Thiamin diphosphate + H2O <=> Thiamin monophosphate + Orthophosphate (R00615, EC 3.6.1.-). Catalysed by ribosome biogenesis GTPase / thiamine phosphate phosphatase: CJ739_2149.
  Thiamin diphosphate => Thiamin triphosphate. Thiamin diphosphate + ADP <=> Thiamin triphosphate + AMP (R11319, EC 2.7.4.3). Catalysed by adenylate kinase: CJ739_824.
  D-Glyceraldehyde 3-phosphate + Pyruvate => 1-Deoxy-D-xylulose 5-phosphate. Pyruvate + D-Glyceraldehyde 3-phosphate <=> 1-Deoxy-D-xylulose 5-phosphate + CO2 (R05636, EC 2.2.1.7). Catalysed by 1-deoxy-D-xylulose-5-phosphate synthase: CJ739_1869.
  [Enzyme]-cysteine + L-Cysteine => [Enzyme]-S-sulfanylcysteine. [Enzyme]-cysteine + L-Cysteine <=> [Enzyme]-S-sulfanylcysteine + L-Alanine (R07460, EC 2.8.1.7). Catalysed by cysteine desulfurase: CJ739_2931.
